A KEGG organism pathway
Organism: Tichowtungia aerotolerans (Prokaryotes > Bacteria > Kiritimatiellota > Tichowtungia)
Projected from a reference pathway through KEGG orthologs, so not all of it need apply to this organism.

Genes:
  GT409_11755: D-alanine--D-alanine ligase [K01921; EC 6.3.2.4]
  alr (GT409_02270): alanine racemase [K01775; EC 5.1.1.1]
  GT409_00365: hypothetical protein [K01929; EC 6.3.2.10]
  mraY (GT409_00360): phospho-N-acetylmuramoyl-pentapeptide-transferase [K01000; EC 2.7.8.13]
  GT409_15210: hypothetical protein [K02563; EC 2.4.1.227]

The pathway described above: Vancomycin resistance - Tichowtungia aerotolerans
KEGG pathway taer01502
Class: Human Diseases > Drug resistance: antimicrobial

Vancomycin (VCM) is a glycopeptide antibiotic agent that inhibits the synthesis of peptidolgycan in the production of bacterial cell walls. It is active in most Gram-positive bacteria and acts by binding to the D-Ala-D-Ala C-terminus of pentapeptide, thus blocking the addition of subunits to the peptidoglycan backbone. The resistance to VCM was first described among enterococci in the late 1980s in Europe. Subsequently, vancomycin-resistant enteococci (VRE) have been observed in many countries. The genes encoding resistance are carried on plasmids that can tranfer themselves from cell to cell and on tranponsons that can jump from plamids to the chromosome. Up to now, at least six resistance operon types are characterized, namely VanA, VanB, VanC, VanD, VanE and VanG. The VanA and VanB operons are detected on plasmids or in the chromosome, whereas the rest are found in the chromosome. In addition, Streptomyces, which is non-pathogenic, non-glycopeptide-producing actinomycete, also shows high-level resistance to VCM. In Streptomyces, novel genes (vanK and vanJ) are characterized with no counterparts found in the resistance clusters of pathogenic bacteria. The expression of vancomycin resistance pathway is induced by the VanS-VanR two component system, and D-Ala-D-Lac or D-Ala-D-Ser dipsipeptides are formed in place of D-Ala-D-Ala dipeptide. Thus, VCM cannot bind to pentadepsipeptide[D-Lac] or pentadepsipeptide[D-Ser]. The D-Ala-D-Lac variation shows high levels of resistance to VCM, especially in VanA type, wheras the D-Ala-D-Ser variation shows low levels of resistance. The modified pepidoglycan can interact with cross-linking enzymes (PBPs), thus cell wall is successfully formed.
